TRNA-queuosine biosynthesis in Pontibacillus yanchengensis Y32

Class: tRNA modification. Proteins placed by automatic annotation (unreviewed entries).

Member: preQ1 synthase (EC 1.7.1.13). Genes: queF (N782_08080, A0A0A2T7E3)
  7-aminomethyl-7-carbaguanine + 2 NADP(+) = 7-cyano-7-carbaguanine + 2 NADPH + 3 H(+) [RHEA:13409]
Member: tRNA-guanosine(34) preQ1 transglycosylase (EC 2.4.2.29). Genes: tgt (N782_21410, A0A0A2TDL8)
  7-aminomethyl-7-carbaguanine + guanosine(34) in tRNA = 7-aminomethyl-7-carbaguanosine(34) in tRNA + guanine [RHEA:24104]
Member: S-adenosylmethionine:tRNA ribosyltransferase-isomerase (EC 2.4.99.17). Genes: queA (N782_21405, A0A0A2TIK6)
  7-aminomethyl-7-carbaguanosine(34) in tRNA + S-adenosyl-L-methionine = epoxyqueuosine(34) in tRNA + adenine + L-methionine + 2 H(+) [RHEA:32155]
Member: epoxyqueuosine reductase (EC 1.17.99.6). Genes: queG (N782_20370, A0A0A2T6X4)
  epoxyqueuosine(34) in tRNA + AH2 = queuosine(34) in tRNA + A + H2O [RHEA:32159]
